Organism: Cucumis sativus L.
Source: MapMan bin assignment (PLAZA 5.0)

Genes assigned to this bin (3):
- CsaV3_1G042440
- CsaV3_2G007240
- CsaV3_5G035090

MapMan bin: Coenzyme metabolism > lipoic acid biosynthesis > lipoyltransferase
Identifier: 7.15.2
Parent bin: Coenzyme metabolism > lipoic acid biosynthesis
